# Protein biosynthesis > ribosome biogenesis > large ribosomal subunit (LSU) > LSU proteome > component RPL38

Organism: Panicum hallii
Source: MapMan bin assignment (PLAZA 5.0)

Genes assigned to this bin (4):
Pahal.2G331900, Pahal.2G402000, Pahal.3G221600, Pahal.6G289200

Identifier: 17.1.2.1.41
Parent bin: Protein biosynthesis > ribosome biogenesis > large ribosomal subunit (LSU) > LSU proteome
